# Ascorbate and aldarate metabolism - Turicibacter sp. H121
KEGG pathway tur00053
Organism: Turicibacter sp. H121 (Prokaryotes > Bacteria > other Bacillota > Turicibacter)
Genes are placed on KEGG's reference pathway by orthology. The organism may not use every step.
Class: Metabolism > Carbohydrate metabolism

## Reactions
  UDP-glucose => UDP-glucuronate. UDP-glucose + H2O + 2 NAD+ <=> UDP-glucuronate + 2 NADH + 2 H+ (R00286, EC 1.1.1.22). Catalysed by UDPglucose 6-dehydrogenase: AT726_03390.
  D-Glucuronolactone <=> D-Glucarate. D-Glucuronolactone + NAD+ + 2 H2O <=> D-Glucarate + NADH + H+ (R02957, EC 1.2.1.3). Catalysed by aldehyde dehydrogenase (NAD+): AT726_01070.
  2,5-Dioxopentanoate <=> 2-Oxoglutarate. 2,5-Dioxopentanoate + NADP+ + H2O <=> 2-Oxoglutarate + NADPH + H+ (R00264, EC 1.2.1.3). Catalysed by aldehyde dehydrogenase (NAD+): AT726_01070.
